GDP-mannose metabolism

Organism: Setaria italica
Source: Plant Reactome R-SIT-1119628

Inferred computationally, by protein orthology, from the curated rice pathway; names of forms and residue numbers follow that pathway's proteins.

Part of: Carbohydrate metabolism

Steps in order:

Step 1. Mannokinase
Inputs: Man + ATP
Outputs: Man6P + ADP
Location: cytosol
Enzyme or catalyst: Mannokinase, mannokinase activity (EC 2.7.1.7)
Where:
  Man = D-mannopyranose
  Man6P = D-mannopyranose 6-phosphate(2-)
  Mannokinase = any of LOC101754626, LOC101778098
Next: step 3, step 2
Leads on, in another pathway, to: mannose-6-phosphate->fructose-6-phosphate (in Mannose degradation)

Step 2. Conversion of F6P to M6P
Inputs: Fru(6)P
Outputs: Man6P
Location: cytosol
Enzyme or catalyst: mannose-6-phosphate isomerase, mannose-6-phosphate isomerase activity (EC 5.3.1.8)
Where:
  Fru(6)P = beta-D-fructofuranose 6-phosphate(2-)
  mannose-6-phosphate isomerase = any of LOC101763679, LOC101752538
Follows, from another pathway: Conversion of G6P to F6P (in Ascorbate biosynthesis)
Next: step 3

Step 3. Conversion of M6P to M1P
Inputs: Man6P
Outputs: alpha-D-mannose 1-phosphate
Location: cytosol
Enzyme or catalyst: LOC101786142, phosphomannomutase activity (EC 5.4.2.8)
Leads on, in another pathway, to: Conversion of M1P to GDP-mannose (in Ascorbate biosynthesis)

Members (5): LOC101752538, LOC101754626, LOC101763679, LOC101778098, LOC101786142